Organism: Arabidopsis thaliana
Source: MapMan bin assignment (Mercator4 X4, Ensembl Plants 39)

Genes assigned to this bin (2):
- VP2 (vacuolar H+-pyrophosphatase 2)
- VHP2;2 (Inorganic H pyrophosphatase family protein)

MapMan bin: Solute transport > primary active transport > VHP PPase family > VHP2 proton-translocating pyrophosphatase
Identifier: 24.1.4.2
Parent bin: Solute transport > primary active transport > VHP PPase family
